Fatty acid beta-oxidation in Esox lucius

Class: Lipid metabolism. Proteins placed by automatic annotation (unreviewed entries).

Member: carnitine O-palmitoyltransferase (EC 2.3.1.21). Genes: ENSELUG00000007154.3 (A0A3P8XNV0), ENSELUG00000022682.3 (A0A3P8Z5N3), ENSELUG00000020423.3 (A0A3P9AH07), CPT1B (A0A3P9AKD4), ENSELUG00000022166.3 (A0A3P9AKX9)
  (R)-carnitine + hexadecanoyl-CoA = O-hexadecanoyl-(R)-carnitine + CoA [RHEA:12661]
Member: carnitine O-palmitoyltransferase (EC 2.3.1.21); carnitine O-octanoyltransferase (EC 2.3.1.137). Genes: CPT2 (A0A6Q2Z712)
  (R)-carnitine + hexadecanoyl-CoA = O-hexadecanoyl-(R)-carnitine + CoA [RHEA:12661]
  octanoyl-CoA + (R)-carnitine = O-octanoyl-(R)-carnitine + CoA [RHEA:17177]
  4,8-dimethylnonanoyl-CoA + (R)-carnitine = O-4,8-dimethylnonanoyl-(R)-carnitine + CoA [RHEA:44860]
  tetradecanoyl-CoA + (R)-carnitine = O-tetradecanoyl-(R)-carnitine + CoA [RHEA:44832]
  decanoyl-CoA + (R)-carnitine = O-decanoyl-(R)-carnitine + CoA [RHEA:44828]
  (R)-carnitine + octadecanoyl-CoA = O-octadecanoyl-(R)-carnitine + CoA [RHEA:44840]
  dodecanoyl-CoA + (R)-carnitine = O-dodecanoyl-R-carnitine + CoA [RHEA:40279]
  (R)-carnitine + (9Z)-octadecenoyl-CoA = O-(9Z)-octadecenoyl-(R)-carnitine + CoA [RHEA:44856]
  eicosanoyl-CoA + (R)-carnitine = O-eicosanoyl-(R)-carnitine + CoA [RHEA:44844]
  (9Z)-tetradecenoyl-CoA + (R)-carnitine = O-(9Z)-tetradecenoyl-(R)-carnitine + CoA [RHEA:44848]
  (5Z)-tetradecenoyl-CoA + (R)-carnitine = O-(5Z)-tetradecenoyl-(R)-carnitine + CoA [RHEA:44852]
Member: carnitine O-palmitoyltransferase (EC 2.3.1.21); carnitine O-octanoyltransferase (EC 2.3.1.137). Genes: CPT2 (A0A3P8Z9G9)
  (R)-carnitine + hexadecanoyl-CoA = O-hexadecanoyl-(R)-carnitine + CoA [RHEA:12661]
  octanoyl-CoA + (R)-carnitine = O-octanoyl-(R)-carnitine + CoA [RHEA:17177]
  4,8-dimethylnonanoyl-CoA + (R)-carnitine = O-4,8-dimethylnonanoyl-(R)-carnitine + CoA [RHEA:44860]
  tetradecanoyl-CoA + (R)-carnitine = O-tetradecanoyl-(R)-carnitine + CoA [RHEA:44832]
  (R)-carnitine + (9Z)-octadecenoyl-CoA = O-(9Z)-octadecenoyl-(R)-carnitine + CoA [RHEA:44856]
  (9Z)-tetradecenoyl-CoA + (R)-carnitine = O-(9Z)-tetradecenoyl-(R)-carnitine + CoA [RHEA:44848]
  (5Z)-tetradecenoyl-CoA + (R)-carnitine = O-(5Z)-tetradecenoyl-(R)-carnitine + CoA [RHEA:44852]
  dodecanoyl-CoA + (R)-carnitine = O-dodecanoyl-R-carnitine + CoA [RHEA:40279]
  decanoyl-CoA + (R)-carnitine = O-decanoyl-(R)-carnitine + CoA [RHEA:44828]
  (R)-carnitine + octadecanoyl-CoA = O-octadecanoyl-(R)-carnitine + CoA [RHEA:44840]
  eicosanoyl-CoA + (R)-carnitine = O-eicosanoyl-(R)-carnitine + CoA [RHEA:44844]
Member: carnitine O-palmitoyltransferase (EC 2.3.1.21); carnitine O-octanoyltransferase (EC 2.3.1.137). Genes: CPT2 (A0A6Q2WVT5)
  (R)-carnitine + hexadecanoyl-CoA = O-hexadecanoyl-(R)-carnitine + CoA [RHEA:12661]
  octanoyl-CoA + (R)-carnitine = O-octanoyl-(R)-carnitine + CoA [RHEA:17177]
  4,8-dimethylnonanoyl-CoA + (R)-carnitine = O-4,8-dimethylnonanoyl-(R)-carnitine + CoA [RHEA:44860]
  tetradecanoyl-CoA + (R)-carnitine = O-tetradecanoyl-(R)-carnitine + CoA [RHEA:44832]
  (R)-carnitine + (9Z)-octadecenoyl-CoA = O-(9Z)-octadecenoyl-(R)-carnitine + CoA [RHEA:44856]
  (9Z)-tetradecenoyl-CoA + (R)-carnitine = O-(9Z)-tetradecenoyl-(R)-carnitine + CoA [RHEA:44848]
  (5Z)-tetradecenoyl-CoA + (R)-carnitine = O-(5Z)-tetradecenoyl-(R)-carnitine + CoA [RHEA:44852]
  eicosanoyl-CoA + (R)-carnitine = O-eicosanoyl-(R)-carnitine + CoA [RHEA:44844]
  decanoyl-CoA + (R)-carnitine = O-decanoyl-(R)-carnitine + CoA [RHEA:44828]
  (R)-carnitine + octadecanoyl-CoA = O-octadecanoyl-(R)-carnitine + CoA [RHEA:44840]
  dodecanoyl-CoA + (R)-carnitine = O-dodecanoyl-R-carnitine + CoA [RHEA:40279]
Member: carnitine O-palmitoyltransferase (EC 2.3.1.21). Genes: ENSELUG00000007154.3 (A0A6Q2WZ52)
  (R)-carnitine + hexadecanoyl-CoA = O-hexadecanoyl-(R)-carnitine + CoA [RHEA:12661]
  4,8-dimethylnonanoyl-CoA + (R)-carnitine = O-4,8-dimethylnonanoyl-(R)-carnitine + CoA [RHEA:44860]
Member: enoyl-CoA hydratase (EC 4.2.1.17); long-chain-3-hydroxyacyl-CoA dehydrogenase (EC 1.1.1.211). Genes: ENSELUG00000001109.3 (A0A6Q2WPZ7)
  a (3S)-3-hydroxyacyl-CoA = a (2E)-enoyl-CoA + H2O [RHEA:16105]
  a 4-saturated-(3S)-3-hydroxyacyl-CoA = a (3E)-enoyl-CoA + H2O [RHEA:20724]
  (3S)-hydroxyhexadecanoyl-CoA + NAD(+) = 3-oxohexadecanoyl-CoA + NADH + H(+) [RHEA:31159]
  (3S)-hydroxydecanoyl-CoA + NAD(+) = 3-oxodecanoyl-CoA + NADH + H(+) [RHEA:31187]
  (3S)-hydroxyhexadecanoyl-CoA = (2E)-hexadecenoyl-CoA + H2O [RHEA:31163]
  (3S)-hydroxyoctanoyl-CoA + NAD(+) = 3-oxooctanoyl-CoA + NADH + H(+) [RHEA:31195]
  (3S)-hydroxytetradecanoyl-CoA + NAD(+) = 3-oxotetradecanoyl-CoA + NADH + H(+) [RHEA:31167]
  (3S)-3-hydroxydodecanoyl-CoA + NAD(+) = 3-oxododecanoyl-CoA + NADH + H(+) [RHEA:31179]
  (3S)-3-hydroxydodecanoyl-CoA = (2E)-dodecenoyl-CoA + H2O [RHEA:31075]
  (3S)-hydroxyoctanoyl-CoA = (2E)-octenoyl-CoA + H2O [RHEA:31199]
  1'-[1,2-di-(9Z,12Z-octadecadienoyl)-sn-glycero-3-phospho]-3'-[1-(9Z,12Z-octadecadienoyl)-sn-glycero-3-phospho]-glycerol + hexadecanoyl-CoA = 1'-[1,2-di-(9Z,12Z-octadecadienoyl)-sn-glycero-3-phospho]-3'-[1-(9Z,12Z-octadecadienoyl)-2-hexadecanoyl-sn-glycero-3-phospho]-glycerol + CoA [RHEA:43680]
  1'-[1,2-di-(9Z,12Z-octadecadienoyl)-sn-glycero-3-phospho]-3'-[1-(9Z,12Z-octadecadienoyl)-sn-glycero-3-phospho]-glycerol + (9Z,12Z)-octadecadienoyl-CoA = 1',3'-bis-[1,2-di-(9Z,12Z-octadecadienoyl)-sn-glycero-3-phospho]-glycerol + CoA [RHEA:43672]
  a long-chain (3S)-3-hydroxy fatty acyl-CoA + NAD(+) = a long-chain 3-oxo-fatty acyl-CoA + NADH + H(+) [RHEA:52656]
  1'-[1,2-di-(9Z,12Z-octadecadienoyl)-sn-glycero-3-phospho]-3'-[1-(9Z,12Z-octadecadienoyl)-sn-glycero-3-phospho]-glycerol + (9Z)-octadecenoyl-CoA = 1'-[1,2-di-(9Z,12Z-octadecadienoyl)-sn-glycero-3-phospho]-3'-[1-(9Z,12Z-octadecadienoyl)-2-(9Z-octadecenoyl)-sn-glycero-3-phospho]-glycerol + CoA [RHEA:43676]
Member: enoyl-CoA hydratase (EC 4.2.1.17); long-chain-3-hydroxyacyl-CoA dehydrogenase (EC 1.1.1.211). Genes: ENSELUG00000001109.3 (A0A3P8YZU5)
  a (3S)-3-hydroxyacyl-CoA = a (2E)-enoyl-CoA + H2O [RHEA:16105]
  a 4-saturated-(3S)-3-hydroxyacyl-CoA = a (3E)-enoyl-CoA + H2O [RHEA:20724]
  (3S)-hydroxyhexadecanoyl-CoA + NAD(+) = 3-oxohexadecanoyl-CoA + NADH + H(+) [RHEA:31159]
  (3S)-hydroxydecanoyl-CoA + NAD(+) = 3-oxodecanoyl-CoA + NADH + H(+) [RHEA:31187]
  (3S)-hydroxyhexadecanoyl-CoA = (2E)-hexadecenoyl-CoA + H2O [RHEA:31163]
  (3S)-hydroxyoctanoyl-CoA + NAD(+) = 3-oxooctanoyl-CoA + NADH + H(+) [RHEA:31195]
  (3S)-hydroxytetradecanoyl-CoA + NAD(+) = 3-oxotetradecanoyl-CoA + NADH + H(+) [RHEA:31167]
  (3S)-hydroxyoctanoyl-CoA = (2E)-octenoyl-CoA + H2O [RHEA:31199]
  (3S)-3-hydroxydodecanoyl-CoA + NAD(+) = 3-oxododecanoyl-CoA + NADH + H(+) [RHEA:31179]
  (3S)-3-hydroxydodecanoyl-CoA = (2E)-dodecenoyl-CoA + H2O [RHEA:31075]
  1'-[1,2-di-(9Z,12Z-octadecadienoyl)-sn-glycero-3-phospho]-3'-[1-(9Z,12Z-octadecadienoyl)-sn-glycero-3-phospho]-glycerol + (9Z,12Z)-octadecadienoyl-CoA = 1',3'-bis-[1,2-di-(9Z,12Z-octadecadienoyl)-sn-glycero-3-phospho]-glycerol + CoA [RHEA:43672]
  1'-[1,2-di-(9Z,12Z-octadecadienoyl)-sn-glycero-3-phospho]-3'-[1-(9Z,12Z-octadecadienoyl)-sn-glycero-3-phospho]-glycerol + hexadecanoyl-CoA = 1'-[1,2-di-(9Z,12Z-octadecadienoyl)-sn-glycero-3-phospho]-3'-[1-(9Z,12Z-octadecadienoyl)-2-hexadecanoyl-sn-glycero-3-phospho]-glycerol + CoA [RHEA:43680]
  1'-[1,2-di-(9Z,12Z-octadecadienoyl)-sn-glycero-3-phospho]-3'-[1-(9Z,12Z-octadecadienoyl)-sn-glycero-3-phospho]-glycerol + (9Z)-octadecenoyl-CoA = 1'-[1,2-di-(9Z,12Z-octadecadienoyl)-sn-glycero-3-phospho]-3'-[1-(9Z,12Z-octadecadienoyl)-2-(9Z-octadecenoyl)-sn-glycero-3-phospho]-glycerol + CoA [RHEA:43676]
  a long-chain (3S)-3-hydroxy fatty acyl-CoA + NAD(+) = a long-chain 3-oxo-fatty acyl-CoA + NADH + H(+) [RHEA:52656]
Member: enoyl-CoA hydratase (EC 4.2.1.17); long-chain-3-hydroxyacyl-CoA dehydrogenase (EC 1.1.1.211). Genes: ENSELUG00000001109.3 (A0A6Q2Y359)
  a (3S)-3-hydroxyacyl-CoA = a (2E)-enoyl-CoA + H2O [RHEA:16105]
  a 4-saturated-(3S)-3-hydroxyacyl-CoA = a (3E)-enoyl-CoA + H2O [RHEA:20724]
  (3S)-hydroxyhexadecanoyl-CoA + NAD(+) = 3-oxohexadecanoyl-CoA + NADH + H(+) [RHEA:31159]
  (3S)-hydroxydecanoyl-CoA + NAD(+) = 3-oxodecanoyl-CoA + NADH + H(+) [RHEA:31187]
  (3S)-hydroxyhexadecanoyl-CoA = (2E)-hexadecenoyl-CoA + H2O [RHEA:31163]
  (3S)-hydroxyoctanoyl-CoA + NAD(+) = 3-oxooctanoyl-CoA + NADH + H(+) [RHEA:31195]
  (3S)-hydroxyoctanoyl-CoA = (2E)-octenoyl-CoA + H2O [RHEA:31199]
  (3S)-3-hydroxydodecanoyl-CoA = (2E)-dodecenoyl-CoA + H2O [RHEA:31075]
  (3S)-hydroxytetradecanoyl-CoA + NAD(+) = 3-oxotetradecanoyl-CoA + NADH + H(+) [RHEA:31167]
  (3S)-3-hydroxydodecanoyl-CoA + NAD(+) = 3-oxododecanoyl-CoA + NADH + H(+) [RHEA:31179]
  1'-[1,2-di-(9Z,12Z-octadecadienoyl)-sn-glycero-3-phospho]-3'-[1-(9Z,12Z-octadecadienoyl)-sn-glycero-3-phospho]-glycerol + hexadecanoyl-CoA = 1'-[1,2-di-(9Z,12Z-octadecadienoyl)-sn-glycero-3-phospho]-3'-[1-(9Z,12Z-octadecadienoyl)-2-hexadecanoyl-sn-glycero-3-phospho]-glycerol + CoA [RHEA:43680]
  1'-[1,2-di-(9Z,12Z-octadecadienoyl)-sn-glycero-3-phospho]-3'-[1-(9Z,12Z-octadecadienoyl)-sn-glycero-3-phospho]-glycerol + (9Z)-octadecenoyl-CoA = 1'-[1,2-di-(9Z,12Z-octadecadienoyl)-sn-glycero-3-phospho]-3'-[1-(9Z,12Z-octadecadienoyl)-2-(9Z-octadecenoyl)-sn-glycero-3-phospho]-glycerol + CoA [RHEA:43676]
  1'-[1,2-di-(9Z,12Z-octadecadienoyl)-sn-glycero-3-phospho]-3'-[1-(9Z,12Z-octadecadienoyl)-sn-glycero-3-phospho]-glycerol + (9Z,12Z)-octadecadienoyl-CoA = 1',3'-bis-[1,2-di-(9Z,12Z-octadecadienoyl)-sn-glycero-3-phospho]-glycerol + CoA [RHEA:43672]
  a long-chain (3S)-3-hydroxy fatty acyl-CoA + NAD(+) = a long-chain 3-oxo-fatty acyl-CoA + NADH + H(+) [RHEA:52656]
Member: enoyl-CoA hydratase (EC 4.2.1.17); long-chain-3-hydroxyacyl-CoA dehydrogenase (EC 1.1.1.211). Genes: ENSELUG00000001109.3 (A0A6Q2Z8F4)
  a (3S)-3-hydroxyacyl-CoA = a (2E)-enoyl-CoA + H2O [RHEA:16105]
  a 4-saturated-(3S)-3-hydroxyacyl-CoA = a (3E)-enoyl-CoA + H2O [RHEA:20724]
  (3S)-hydroxyhexadecanoyl-CoA + NAD(+) = 3-oxohexadecanoyl-CoA + NADH + H(+) [RHEA:31159]
  (3S)-hydroxydecanoyl-CoA + NAD(+) = 3-oxodecanoyl-CoA + NADH + H(+) [RHEA:31187]
  (3S)-hydroxyhexadecanoyl-CoA = (2E)-hexadecenoyl-CoA + H2O [RHEA:31163]
  (3S)-hydroxyoctanoyl-CoA + NAD(+) = 3-oxooctanoyl-CoA + NADH + H(+) [RHEA:31195]
  (3S)-hydroxyoctanoyl-CoA = (2E)-octenoyl-CoA + H2O [RHEA:31199]
  (3S)-3-hydroxydodecanoyl-CoA = (2E)-dodecenoyl-CoA + H2O [RHEA:31075]
  (3S)-hydroxytetradecanoyl-CoA + NAD(+) = 3-oxotetradecanoyl-CoA + NADH + H(+) [RHEA:31167]
  (3S)-3-hydroxydodecanoyl-CoA + NAD(+) = 3-oxododecanoyl-CoA + NADH + H(+) [RHEA:31179]
  1'-[1,2-di-(9Z,12Z-octadecadienoyl)-sn-glycero-3-phospho]-3'-[1-(9Z,12Z-octadecadienoyl)-sn-glycero-3-phospho]-glycerol + hexadecanoyl-CoA = 1'-[1,2-di-(9Z,12Z-octadecadienoyl)-sn-glycero-3-phospho]-3'-[1-(9Z,12Z-octadecadienoyl)-2-hexadecanoyl-sn-glycero-3-phospho]-glycerol + CoA [RHEA:43680]
  1'-[1,2-di-(9Z,12Z-octadecadienoyl)-sn-glycero-3-phospho]-3'-[1-(9Z,12Z-octadecadienoyl)-sn-glycero-3-phospho]-glycerol + (9Z)-octadecenoyl-CoA = 1'-[1,2-di-(9Z,12Z-octadecadienoyl)-sn-glycero-3-phospho]-3'-[1-(9Z,12Z-octadecadienoyl)-2-(9Z-octadecenoyl)-sn-glycero-3-phospho]-glycerol + CoA [RHEA:43676]
  a long-chain (3S)-3-hydroxy fatty acyl-CoA + NAD(+) = a long-chain 3-oxo-fatty acyl-CoA + NADH + H(+) [RHEA:52656]
  1'-[1,2-di-(9Z,12Z-octadecadienoyl)-sn-glycero-3-phospho]-3'-[1-(9Z,12Z-octadecadienoyl)-sn-glycero-3-phospho]-glycerol + (9Z,12Z)-octadecadienoyl-CoA = 1',3'-bis-[1,2-di-(9Z,12Z-octadecadienoyl)-sn-glycero-3-phospho]-glycerol + CoA [RHEA:43672]
Member: enoyl-CoA hydratase (EC 4.2.1.17); long-chain-3-hydroxyacyl-CoA dehydrogenase (EC 1.1.1.211). Genes: ENSELUG00000001109.3 (A0A6Q2YDP0)
  a (3S)-3-hydroxyacyl-CoA = a (2E)-enoyl-CoA + H2O [RHEA:16105]
  a 4-saturated-(3S)-3-hydroxyacyl-CoA = a (3E)-enoyl-CoA + H2O [RHEA:20724]
  (3S)-hydroxyhexadecanoyl-CoA + NAD(+) = 3-oxohexadecanoyl-CoA + NADH + H(+) [RHEA:31159]
  (3S)-hydroxydecanoyl-CoA + NAD(+) = 3-oxodecanoyl-CoA + NADH + H(+) [RHEA:31187]
  (3S)-hydroxyoctanoyl-CoA + NAD(+) = 3-oxooctanoyl-CoA + NADH + H(+) [RHEA:31195]
  (3S)-hydroxyhexadecanoyl-CoA = (2E)-hexadecenoyl-CoA + H2O [RHEA:31163]
  (3S)-3-hydroxydodecanoyl-CoA = (2E)-dodecenoyl-CoA + H2O [RHEA:31075]
  (3S)-3-hydroxydodecanoyl-CoA + NAD(+) = 3-oxododecanoyl-CoA + NADH + H(+) [RHEA:31179]
  (3S)-hydroxytetradecanoyl-CoA + NAD(+) = 3-oxotetradecanoyl-CoA + NADH + H(+) [RHEA:31167]
  (3S)-hydroxyoctanoyl-CoA = (2E)-octenoyl-CoA + H2O [RHEA:31199]
  1'-[1,2-di-(9Z,12Z-octadecadienoyl)-sn-glycero-3-phospho]-3'-[1-(9Z,12Z-octadecadienoyl)-sn-glycero-3-phospho]-glycerol + (9Z)-octadecenoyl-CoA = 1'-[1,2-di-(9Z,12Z-octadecadienoyl)-sn-glycero-3-phospho]-3'-[1-(9Z,12Z-octadecadienoyl)-2-(9Z-octadecenoyl)-sn-glycero-3-phospho]-glycerol + CoA [RHEA:43676]
  1'-[1,2-di-(9Z,12Z-octadecadienoyl)-sn-glycero-3-phospho]-3'-[1-(9Z,12Z-octadecadienoyl)-sn-glycero-3-phospho]-glycerol + hexadecanoyl-CoA = 1'-[1,2-di-(9Z,12Z-octadecadienoyl)-sn-glycero-3-phospho]-3'-[1-(9Z,12Z-octadecadienoyl)-2-hexadecanoyl-sn-glycero-3-phospho]-glycerol + CoA [RHEA:43680]
  1'-[1,2-di-(9Z,12Z-octadecadienoyl)-sn-glycero-3-phospho]-3'-[1-(9Z,12Z-octadecadienoyl)-sn-glycero-3-phospho]-glycerol + (9Z,12Z)-octadecadienoyl-CoA = 1',3'-bis-[1,2-di-(9Z,12Z-octadecadienoyl)-sn-glycero-3-phospho]-glycerol + CoA [RHEA:43672]
  a long-chain (3S)-3-hydroxy fatty acyl-CoA + NAD(+) = a long-chain 3-oxo-fatty acyl-CoA + NADH + H(+) [RHEA:52656]
Member: enoyl-CoA hydratase (EC 4.2.1.17); long-chain-3-hydroxyacyl-CoA dehydrogenase (EC 1.1.1.211). Genes: ENSELUG00000001109.3 (A0A6Q2XAN9)
  a (3S)-3-hydroxyacyl-CoA = a (2E)-enoyl-CoA + H2O [RHEA:16105]
  a 4-saturated-(3S)-3-hydroxyacyl-CoA = a (3E)-enoyl-CoA + H2O [RHEA:20724]
  (3S)-hydroxyhexadecanoyl-CoA + NAD(+) = 3-oxohexadecanoyl-CoA + NADH + H(+) [RHEA:31159]
  (3S)-hydroxydecanoyl-CoA + NAD(+) = 3-oxodecanoyl-CoA + NADH + H(+) [RHEA:31187]
  (3S)-hydroxyoctanoyl-CoA + NAD(+) = 3-oxooctanoyl-CoA + NADH + H(+) [RHEA:31195]
  (3S)-hydroxyhexadecanoyl-CoA = (2E)-hexadecenoyl-CoA + H2O [RHEA:31163]
  (3S)-3-hydroxydodecanoyl-CoA = (2E)-dodecenoyl-CoA + H2O [RHEA:31075]
  (3S)-3-hydroxydodecanoyl-CoA + NAD(+) = 3-oxododecanoyl-CoA + NADH + H(+) [RHEA:31179]
  (3S)-hydroxyoctanoyl-CoA = (2E)-octenoyl-CoA + H2O [RHEA:31199]
  (3S)-hydroxytetradecanoyl-CoA + NAD(+) = 3-oxotetradecanoyl-CoA + NADH + H(+) [RHEA:31167]
  1'-[1,2-di-(9Z,12Z-octadecadienoyl)-sn-glycero-3-phospho]-3'-[1-(9Z,12Z-octadecadienoyl)-sn-glycero-3-phospho]-glycerol + (9Z)-octadecenoyl-CoA = 1'-[1,2-di-(9Z,12Z-octadecadienoyl)-sn-glycero-3-phospho]-3'-[1-(9Z,12Z-octadecadienoyl)-2-(9Z-octadecenoyl)-sn-glycero-3-phospho]-glycerol + CoA [RHEA:43676]
  a long-chain (3S)-3-hydroxy fatty acyl-CoA + NAD(+) = a long-chain 3-oxo-fatty acyl-CoA + NADH + H(+) [RHEA:52656]
  1'-[1,2-di-(9Z,12Z-octadecadienoyl)-sn-glycero-3-phospho]-3'-[1-(9Z,12Z-octadecadienoyl)-sn-glycero-3-phospho]-glycerol + hexadecanoyl-CoA = 1'-[1,2-di-(9Z,12Z-octadecadienoyl)-sn-glycero-3-phospho]-3'-[1-(9Z,12Z-octadecadienoyl)-2-hexadecanoyl-sn-glycero-3-phospho]-glycerol + CoA [RHEA:43680]
  1'-[1,2-di-(9Z,12Z-octadecadienoyl)-sn-glycero-3-phospho]-3'-[1-(9Z,12Z-octadecadienoyl)-sn-glycero-3-phospho]-glycerol + (9Z,12Z)-octadecadienoyl-CoA = 1',3'-bis-[1,2-di-(9Z,12Z-octadecadienoyl)-sn-glycero-3-phospho]-glycerol + CoA [RHEA:43672]
Member: enoyl-CoA hydratase (EC 4.2.1.17); long-chain-3-hydroxyacyl-CoA dehydrogenase (EC 1.1.1.211). Genes: ENSELUG00000001109.3 (A0A3P9AHI0)
  a (3S)-3-hydroxyacyl-CoA = a (2E)-enoyl-CoA + H2O [RHEA:16105]
  a 4-saturated-(3S)-3-hydroxyacyl-CoA = a (3E)-enoyl-CoA + H2O [RHEA:20724]
  (3S)-hydroxyhexadecanoyl-CoA + NAD(+) = 3-oxohexadecanoyl-CoA + NADH + H(+) [RHEA:31159]
  (3S)-hydroxydecanoyl-CoA + NAD(+) = 3-oxodecanoyl-CoA + NADH + H(+) [RHEA:31187]
  (3S)-hydroxyoctanoyl-CoA + NAD(+) = 3-oxooctanoyl-CoA + NADH + H(+) [RHEA:31195]
  (3S)-hydroxyhexadecanoyl-CoA = (2E)-hexadecenoyl-CoA + H2O [RHEA:31163]
  (3S)-3-hydroxydodecanoyl-CoA + NAD(+) = 3-oxododecanoyl-CoA + NADH + H(+) [RHEA:31179]
  (3S)-hydroxytetradecanoyl-CoA + NAD(+) = 3-oxotetradecanoyl-CoA + NADH + H(+) [RHEA:31167]
  (3S)-hydroxyoctanoyl-CoA = (2E)-octenoyl-CoA + H2O [RHEA:31199]
  (3S)-3-hydroxydodecanoyl-CoA = (2E)-dodecenoyl-CoA + H2O [RHEA:31075]
  a long-chain (3S)-3-hydroxy fatty acyl-CoA + NAD(+) = a long-chain 3-oxo-fatty acyl-CoA + NADH + H(+) [RHEA:52656]
  1'-[1,2-di-(9Z,12Z-octadecadienoyl)-sn-glycero-3-phospho]-3'-[1-(9Z,12Z-octadecadienoyl)-sn-glycero-3-phospho]-glycerol + (9Z,12Z)-octadecadienoyl-CoA = 1',3'-bis-[1,2-di-(9Z,12Z-octadecadienoyl)-sn-glycero-3-phospho]-glycerol + CoA [RHEA:43672]
  1'-[1,2-di-(9Z,12Z-octadecadienoyl)-sn-glycero-3-phospho]-3'-[1-(9Z,12Z-octadecadienoyl)-sn-glycero-3-phospho]-glycerol + (9Z)-octadecenoyl-CoA = 1'-[1,2-di-(9Z,12Z-octadecadienoyl)-sn-glycero-3-phospho]-3'-[1-(9Z,12Z-octadecadienoyl)-2-(9Z-octadecenoyl)-sn-glycero-3-phospho]-glycerol + CoA [RHEA:43676]
  1'-[1,2-di-(9Z,12Z-octadecadienoyl)-sn-glycero-3-phospho]-3'-[1-(9Z,12Z-octadecadienoyl)-sn-glycero-3-phospho]-glycerol + hexadecanoyl-CoA = 1'-[1,2-di-(9Z,12Z-octadecadienoyl)-sn-glycero-3-phospho]-3'-[1-(9Z,12Z-octadecadienoyl)-2-hexadecanoyl-sn-glycero-3-phospho]-glycerol + CoA [RHEA:43680]
Member: carnitine O-octanoyltransferase (EC 2.3.1.137). Genes: CROT (A0A3P8XZ63)
  octanoyl-CoA + (R)-carnitine = O-octanoyl-(R)-carnitine + CoA [RHEA:17177]
  4,8-dimethylnonanoyl-CoA + (R)-carnitine = O-4,8-dimethylnonanoyl-(R)-carnitine + CoA [RHEA:44860]
Member: 3-hydroxyacyl-CoA dehydrogenase (EC 1.1.1.35); enoyl-CoA hydratase (EC 4.2.1.17); Delta(3)-Delta(2)-enoyl-CoA isomerase (EC 5.3.3.8). Genes: EHHADH (A0A3P8ZWH9)
  a (3S)-3-hydroxyacyl-CoA + NAD(+) = a 3-oxoacyl-CoA + NADH + H(+) [RHEA:22432]
  a 4-saturated-(3S)-3-hydroxyacyl-CoA = a (3E)-enoyl-CoA + H2O [RHEA:20724]
  a (3E)-enoyl-CoA = a 4-saturated (2E)-enoyl-CoA [RHEA:45228]
  a (3Z)-enoyl-CoA = a 4-saturated (2E)-enoyl-CoA [RHEA:45900]
  (3S)-hydroxyhexadecanoyl-CoA + NAD(+) = 3-oxohexadecanoyl-CoA + NADH + H(+) [RHEA:31159]
  (3S)-hydroxyhexanoyl-CoA = (2E)-hexenoyl-CoA + H2O [RHEA:30547]
  (3S)-hydroxydecanoyl-CoA = (2E)-decenoyl-CoA + H2O [RHEA:31191]
  (3S)-hydroxydecanoyl-CoA + NAD(+) = 3-oxodecanoyl-CoA + NADH + H(+) [RHEA:31187]
  (3E)-decenoyl-CoA = (2E)-decenoyl-CoA [RHEA:45752]
  (3E)-hexenoyl-CoA = (2E)-hexenoyl-CoA [RHEA:45736]
  (3S)-hydroxyhexadecanoyl-CoA = (2E)-hexadecenoyl-CoA + H2O [RHEA:31163]
  (3Z)-hexenoyl-CoA = (2E)-hexenoyl-CoA [RHEA:45748]
  (3E,5Z)-octadienoyl-CoA = (2E,5Z)-octadienoyl-CoA [RHEA:49932]
  (3E,5Z)-tetradecadienoyl-CoA = (2E,5Z)-tetradecadienoyl-CoA [RHEA:47464]
  (3S)-hydroxyhexadecanedioyl-CoA + NAD(+) = 3-oxohexadecanedioyl-CoA + NADH + H(+) [RHEA:40267]
  (2S,3S)-3-hydroxy-2-methylbutanoyl-CoA = (2E)-2-methylbut-2-enoyl-CoA + H2O [RHEA:31119]
  (2E)-hexadecenedioyl-CoA + H2O = (3S)-hydroxyhexadecanedioyl-CoA [RHEA:40259]
Member. Genes: ENSELUG00000001109.3 (A0A6Q2XQS6)
  (3S)-hydroxyhexadecanoyl-CoA + NAD(+) = 3-oxohexadecanoyl-CoA + NADH + H(+) [RHEA:31159]
  (3S)-hydroxydecanoyl-CoA + NAD(+) = 3-oxodecanoyl-CoA + NADH + H(+) [RHEA:31187]
  (3S)-hydroxyhexadecanoyl-CoA = (2E)-hexadecenoyl-CoA + H2O [RHEA:31163]
Member. Genes: ENSELUG00000020423.3 (A0A6Q2XXA7)
  4,8-dimethylnonanoyl-CoA + (R)-carnitine = O-4,8-dimethylnonanoyl-(R)-carnitine + CoA [RHEA:44860]
Member. Genes: ECH1 (A0A3P9A9C0)
  (3E,5Z,8Z,11Z,14Z)-eicosapentaenoyl-CoA = (2E,4E,8Z,11Z,14Z)-eicosapentaenoyl-CoA [RHEA:45224]
  (3E,5Z)-octadienoyl-CoA = (2E,4E)-octadienoyl-CoA [RHEA:45244]
Member. Genes: ECH1 (A0A6Q2XY42)
  (3E,5Z)-octadienoyl-CoA = (2E,4E)-octadienoyl-CoA [RHEA:45244]
  (3E,5Z,8Z,11Z,14Z)-eicosapentaenoyl-CoA = (2E,4E,8Z,11Z,14Z)-eicosapentaenoyl-CoA [RHEA:45224]
Other members. Genes: HSD17B4 (A0A3P8YTX0), ENSELUG00000020423.3 (A0A3P9AG60), ENSELUG00000007154.3 (A0A6Q2WPC6), ECH1 (A0A6Q2WZ29)
